UMP biosynthesis via de novo pathway in Neisseria gonorrhoeae

Class: Pyrimidine metabolism. Proteins placed by automatic annotation (unreviewed entries).

Sub-pathway: orotate from (S)-dihydroorotate (quinone route)
Step 1 of 1: dihydroorotate dehydrogenase (quinone) (EC 1.3.5.2). Genes: pyrD (E2GJB0), pyrD (E8M63_03170, Q83TF8)
  (S)-dihydroorotate + a quinone = orotate + a quinol [RHEA:30187]
